One subsystem of Path2Models BMID000000141346, a genome-scale metabolic model of Oryza sativa subsp. japonica: 11 reactions and 22 genes.
The model assigns no subsystems; reactions are grouped by the KEGG pathway of their KEGG reaction, so a group may be only a fragment of its pathway. Arrows are two-way because the pipeline did not curate directions.

1. L-Glutamate:ammonia ligase (ADP-forming), EC 6.3.1.2
   H(+) + L-glutamine zwitterion + ADP + phosphate <-> NH4(+) + ATP + L-glutamate  (intracellular)
   Genes: LOC4330649 or LOC4332108 or LOC4333896 or LOC4337272

2. L-Glutamate:NADP+ oxidoreductase (transaminating), EC 1.4.1.13
   H(+) + 2-oxoglutarate + L-glutamine zwitterion + NADPH <-> NADP(+) + 2 L-glutamate  (intracellular)
   Genes: LOC4324398 or LOC4324672 or LOC4330164 or LOC4331017 or LOC4334405

3. L-glutamate:NAD+ oxidoreductase (transaminating), EC 1.4.1.14
   H(+) + NADH(2-) + 2-oxoglutarate + L-glutamine zwitterion <-> NAD(+) + 2 L-glutamate  (intracellular)
   Genes: LOC4324398 or LOC4324672 or LOC4330164 or LOC4331017 or LOC4334405

4. L-glutamate:NAD+ oxidoreductase (deaminating), EC 1.4.1.2, 1.4.1.3, 1.4.1.4
   H2O + NAD(+) + L-glutamate <-> H(+) + NADH(2-) + NH4(+) + 2-oxoglutarate  (intracellular)
   Genes: LOC4330164 or LOC4334405 or LOC4324672 or LOC4324398 or LOC4331017

5. L-Glutamate:NADP+ oxidoreductase (deaminating), EC 1.4.1.13, 1.4.1.2, 1.4.1.3, 1.4.1.4
   H2O + NADP(+) + L-glutamate <-> H(+) + NH4(+) + 2-oxoglutarate + NADPH  (intracellular)
   Genes: LOC4330164 or LOC4334405 or LOC4324672 or LOC4324398 or LOC4331017

6. L-glutamate:ferredoxin oxidoreductase (transaminating), EC 1.4.7.1
   2 H(+) + 2 reduced ferredoxin + 2-oxoglutarate + L-glutamine zwitterion <-> 2 oxidized ferredoxin + 2 L-glutamate  (intracellular)
   Genes: LOC4344164

7. Ammonia:ferredoxin oxidoreductase, EC 1.7.7.1
   7 H(+) + nitrite + 6 reduced ferredoxin <-> NH4(+) + 6 oxidized ferredoxin + 2 H2O  (intracellular)
   Genes: LOC4326014 or LOC4330835

8. Formamide amidohydrolase, EC 3.5.1.49
   formamide + H2O <-> NH4(+) + formate  (intracellular)
   Genes: LOC4326894

9. Nitrile aminohydrolase, EC 3.5.5.1, 3.5.5.2, 3.5.5.5, 3.5.5.7
   2 H2O + a nitrile <-> NH4(+) + fatty acid anion  (intracellular)
   Genes: LOC4330076

10. carbonate hydro-lyase (carbon-dioxide-forming), EC 1.6.5.4, 4.2.1.1
   H(+) + bicarbonate <-> CO(2) + H2O  (intracellular)
   Genes: LOC4326583 or LOC4329556 or LOC4345604 or LOC4347305 or LOC4349804 or LOC4351529 or LOC9267362

11. Cyanate C-N-lyase, EC 4.2.1.104
   H(+) + CO(2) + carbamate <-> H(+) + isocyanic acid + bicarbonate  (intracellular)
   Genes: LOC4348870

Subsystem: Nitrogen metabolism